L-isoleucine biosynthesis in Sphingomonas kyeonggiensis

Class: Amino-acid biosynthesis. Proteins placed by automatic annotation (unreviewed entries).

Sub-pathway: L-isoleucine from 2-oxobutanoate
Step 1 of 4: acetolactate synthase (EC 2.2.1.6). Genes: GGR46_000621 (A0A7W6NVG0), GGR46_000622 (A0A7W6NW00), HNP52_002624 (A0A7W7NRS4), HNP52_002623 (A0A7W7NTA6)
  2 pyruvate + H(+) = (2S)-2-acetolactate + CO2 [RHEA:25249]
Step 2 of 4: ketol-acid reductoisomerase (NADP(+)) (EC 1.1.1.86); ketol-acid reductoisomerase [NAD(P)(+)] (EC 1.1.1.383). Genes: ilvC (GGR46_000620, A0A7W6NV54), ilvC (HNP52_002625, A0A7W7K2M3)
  (2R)-2,3-dihydroxy-3-methylbutanoate + NADP(+) = (2S)-2-acetolactate + NADPH + H(+) [RHEA:22068]
  (2R,3R)-2,3-dihydroxy-3-methylpentanoate + NADP(+) = (S)-2-ethyl-2-hydroxy-3-oxobutanoate + NADPH + H(+) [RHEA:13493]
Step 3 of 4: dihydroxy-acid dehydratase (EC 4.2.1.9). Genes: ilvD (HNP52_002165, A0A7W7K125)
  (2R)-2,3-dihydroxy-3-methylbutanoate = 3-methyl-2-oxobutanoate + H2O [RHEA:24809]
  (2R,3R)-2,3-dihydroxy-3-methylpentanoate = (S)-3-methyl-2-oxopentanoate + H2O [RHEA:27694]
Step 3 of 4: dihydroxy-acid dehydratase (EC 4.2.1.9). Genes: ilvD (GGR46_001182, A0A7W6JQE2)
  (2R,3R)-2,3-dihydroxy-3-methylpentanoate = (S)-3-methyl-2-oxopentanoate + H2O [RHEA:27694]
  (2R)-2,3-dihydroxy-3-methylbutanoate = 3-methyl-2-oxobutanoate + H2O [RHEA:24809]
Step 4 of 4: branched-chain-amino-acid transaminase (EC 2.6.1.42). Genes: GGR46_002187 (A0A7W6JSB0), HNP52_003470 (A0A7W7NSW4)
  L-leucine + 2-oxoglutarate = 4-methyl-2-oxopentanoate + L-glutamate [RHEA:18321]
  L-valine + 2-oxoglutarate = 3-methyl-2-oxobutanoate + L-glutamate [RHEA:24813]
  L-isoleucine + 2-oxoglutarate = (S)-3-methyl-2-oxopentanoate + L-glutamate [RHEA:24801]
